Toll-like receptor signaling pathway - Populus nigra (Lombardy poplar)
KEGG pathway pnz04620
Organism: Populus nigra (Lombardy poplar) (Eukaryotes > Plants > Eudicots > Willow family)
Derived from the reference map by orthology, which does not show that the pathway is active here.
Class: Organismal Systems > Immune system

Specific families of pattern recognition receptors are responsible for detecting microbial pathogens and generating innate immune responses. Toll-like receptors (TLRs) are membrane-bound receptors identified as homologs of Toll in Drosophila. Mammalian TLRs are expressed on innate immune cells, such as macrophages and dendritic cells, and respond to the membrane components of Gram-positive or Gram-negative bacteria. Pathogen recognition by TLRs provokes rapid activation of innate immunity by inducing production of proinflammatory cytokines and upregulation of costimulatory molecules. TLR signaling pathways are separated into two groups: a MyD88-dependent pathway that leads to the production of proinflammatory cytokines with quick activation of NF-{kappa}B and MAPK, and a MyD88-independent pathway associated with the induction of IFN-beta and IFN-inducible genes, and maturation of dendritic cells with slow activation of NF-{kappa}B and MAPK.

Genes:
- 133674562: mitogen-activated protein kinase kinase 6 [K04368; EC 2.7.12.2]
- 133668324: rac-like GTP-binding protein RAC2 [K04392]
- 133678081: rac-like GTP-binding protein ARAC8 isoform X1 [K04392]
- 133679358: rac-like GTP-binding protein 5 [K04392]
- 133693560: rac-like GTP-binding protein RHO1 [K04392]
- 133703044: rac-like GTP-binding protein RAC13 [K04392]
- 133694219: putative BPI/LBP family protein At1g04970 [K05399]
